# Lipid metabolism > fatty acid biosynthesis > plastidial fatty acid synthase (ptFAS) system

Organism: Cardamine hirsuta
Source: MapMan bin assignment (PLAZA 5.0)

Lipid metabolism > fatty acid biosynthesis > plastidial fatty acid synthase (ptFAS) system > acyl carrier protein (ptACP) (4):
CARHR079340 CARHR232450 CARHR185800 CARHR055730

Lipid metabolism > fatty acid biosynthesis > plastidial fatty acid synthase (ptFAS) system > ketoacyl-ACP synthase (ptKAS) activities (4):
- CARHR019860
- CARHR049250
- CARHR068280
- CARHR175510

Lipid metabolism > fatty acid biosynthesis > plastidial fatty acid synthase (ptFAS) system > hydroxyacyl-ACP dehydratase (ptHD) (3):
- CARHR113420
- CARHR113430
- CARHR203130

Lipid metabolism > fatty acid biosynthesis > plastidial fatty acid synthase (ptFAS) system > ketoacyl-ACP reductase (KAR) (1):
CARHR026740

Lipid metabolism > fatty acid biosynthesis > plastidial fatty acid synthase (ptFAS) system > enoyl-ACP reductase (ER) (2):
CARHR103610, CARHR218240

Lipid metabolism > fatty acid biosynthesis > plastidial fatty acid synthase (ptFAS) system > elongation of exogenous fatty acid chains (2):
CARHR099770, CARHR220060

Lipid metabolism > fatty acid biosynthesis > plastidial fatty acid synthase (ptFAS) system > termination of fatty acid chains (2):
- CARHR101420
- CARHR218420

Identifier: 5.1.4
Parent bin: Lipid metabolism > fatty acid biosynthesis
Child terms with annotated genes: Lipid metabolism > fatty acid biosynthesis > plastidial fatty acid synthase (ptFAS) system > acyl carrier protein (ptACP) (4); Lipid metabolism > fatty acid biosynthesis > plastidial fatty acid synthase (ptFAS) system > ketoacyl-ACP synthase (ptKAS) activities (4); Lipid metabolism > fatty acid biosynthesis > plastidial fatty acid synthase (ptFAS) system > hydroxyacyl-ACP dehydratase (ptHD) (3); Lipid metabolism > fatty acid biosynthesis > plastidial fatty acid synthase (ptFAS) system > ketoacyl-ACP reductase (KAR) (1); Lipid metabolism > fatty acid biosynthesis > plastidial fatty acid synthase (ptFAS) system > enoyl-ACP reductase (ER) (2); Lipid metabolism > fatty acid biosynthesis > plastidial fatty acid synthase (ptFAS) system > elongation of exogenous fatty acid chains (2); Lipid metabolism > fatty acid biosynthesis > plastidial fatty acid synthase (ptFAS) system > termination of fatty acid chains (2)
